# Glyoxylate and dicarboxylate metabolism - Marinobacter metalliresistant
KEGG pathway mmee00630
Organism: Marinobacter metalliresistant (Prokaryotes > Bacteria > other Gammaproteobacteria > Marinobacter)
Genes are placed on KEGG's reference pathway by orthology. The organism may not use every step.
Class: Metabolism > Carbohydrate metabolism

[Glyoxylate cycle (module M00012, partly present)]
1) Acetyl-CoA + Oxaloacetate <=> Citrate. Citrate + CoA <=> Acetyl-CoA + H2O + Oxaloacetate (R00351, EC 2.3.3.1, 2.3.3.5). Catalysed by citrate synthase: gltA (NLK58_01495); 2-methylcitrate synthase: prpC (NLK58_03730).
2) Citrate <=> cis-Aconitate. Citrate <=> cis-Aconitate + H2O (R01325, EC 4.2.1.3). Catalysed by aconitate hydratase 2 / 2-methylisocitrate dehydratase: NLK58_04765; aconitate hydratase A / 2-methylisocitrate dehydratase: acnA (NLK58_11765).
3) cis-Aconitate <=> Isocitrate. Isocitrate <=> cis-Aconitate + H2O (R01900, EC 4.2.1.3). Catalysed by aconitate hydratase 2 / 2-methylisocitrate dehydratase: NLK58_04765; aconitate hydratase A / 2-methylisocitrate dehydratase: acnA.
4) Isocitrate => Glyoxylate. Isocitrate <=> Succinate + Glyoxylate (R00479, EC 4.1.3.1). Catalysed by isocitrate/methylisocitrate lyase: NLK58_10805.
5) Acetyl-CoA + Glyoxylate <=> (S)-Malate. (S)-Malate + CoA <=> Acetyl-CoA + H2O + Glyoxylate (R00472, EC 2.3.3.9). Catalysed by malate synthase: NLK58_04690.
6) (S)-Malate <=> Oxaloacetate. Reaction R00342. No gene is listed for this step.

[Further reactions]
  Acetyl-CoA => Acetoacetyl-CoA. 2 Acetyl-CoA <=> CoA + Acetoacetyl-CoA (R00238, EC 2.3.1.9). Catalysed by acetyl-CoA C-acetyltransferase: NLK58_02250, NLK58_05535, NLK58_06495, NLK58_08780, NLK58_09830, NLK58_19355, NLK58_20400.
  Acetoacetyl-CoA => (R)-3-Hydroxybutanoyl-CoA. (R)-3-Hydroxybutanoyl-CoA + NADP+ <=> Acetoacetyl-CoA + NADPH + H+ (R01977, EC 1.1.1.36). Catalysed by acetoacetyl-CoA reductase: NLK58_05765, fabG (NLK58_08055).
  (R)-3-Hydroxybutanoyl-CoA => Crotonoyl-CoA. (R)-3-Hydroxybutanoyl-CoA <=> Crotonoyl-CoA + H2O (R03027, EC 4.2.1.55). Catalysed by 3-hydroxybutyryl-CoA dehydratase: NLK58_03300, NLK58_18850.
  2-Phosphoglycolate => Glycolate. 2-Phosphoglycolate + H2O <=> Glycolate + Orthophosphate (R01334, EC 3.1.3.18). Catalysed by phosphoglycolate phosphatase: NLK58_04855, NLK58_09195, NLK58_11050.
  Glycolate + Oxygen <=> Glyoxylate + Hydrogen peroxide (R00475, EC 1.1.3.15). Catalysed by glycolate dehydrogenase FAD-linked subunit: NLK58_09975; glycolate dehydrogenase FAD-binding subunit: glcE (NLK58_09970); glycolate dehydrogenase iron-sulfur subunit: glcF (NLK58_09965).
  Glycine => L-Serine. 5,10-Methylenetetrahydrofolate + Glycine + H2O <=> Tetrahydrofolate + L-Serine (R00945, EC 2.1.2.1). Catalysed by glycine hydroxymethyltransferase: NLK58_17320.
  Hydroxypyruvate => D-Glycerate. D-Glycerate + NAD+ <=> Hydroxypyruvate + NADH + H+ (R01388, EC 1.1.1.29). Catalysed by glycerate dehydrogenase: NLK58_08805.
  D-Glycerate => 3-Phospho-D-glycerate. ATP + D-Glycerate <=> ADP + 3-Phospho-D-glycerate (R01514, EC 2.7.1.31). Catalysed by D-glycerate 3-kinase: NLK58_19960.
  Glycine => Ammonia. Glycine + Tetrahydrofolate + NAD+ <=> 5,10-Methylenetetrahydrofolate + Ammonia + CO2 + NADH + H+ (R01221, EC 1.4.1.27). Catalysed by dihydrolipoyl dehydrogenase: lpdA (NLK58_01530); glycine cleavage system H protein: gcvH (NLK58_16715).
  Formate <=> CO2. Formate + NAD+ <=> H+ + CO2 + NADH (R00519, EC 1.17.1.9). Catalysed by formate dehydrogenase major subunit: fdhF (NLK58_12485), NLK58_15055; formate dehydrogenase iron-sulfur subunit: NLK58_12490, fdh3B (NLK58_15050); formate dehydrogenase subunit delta: NLK58_12475; formate dehydrogenase subunit gamma: NLK58_12495, NLK58_15045.
  Glycolate => Glyoxylate. Glycolate + Acceptor <=> Glyoxylate + Reduced acceptor (R00476, EC 1.1.99.14). Catalysed by glycolate dehydrogenase FAD-linked subunit: NLK58_09975; glycolate dehydrogenase FAD-binding subunit: glcE; glycolate dehydrogenase iron-sulfur subunit: glcF.
  Glycolate <=> Glyoxylate. Glycolate + NAD+ <=> Glyoxylate + NADH + H+ (R00717, EC 1.1.1.29). Catalysed by glycerate dehydrogenase: NLK58_08805.
  L-Glutamate => L-Glutamine. ATP + L-Glutamate + Ammonia <=> ADP + Orthophosphate + L-Glutamine (R00253, EC 6.3.1.2). Catalysed by glutamine synthetase: glnT (NLK58_10480), glnA (NLK58_16470), NLK58_19170.
  Hydroxypyruvate <=> 2-Hydroxy-3-oxopropanoate (R01394, EC 5.3.1.22). Catalysed by hydroxypyruvate isomerase: hyi (NLK58_14150).
  D-Glycerate <=> 2-Hydroxy-3-oxopropanoate. D-Glycerate + NAD+ <=> 2-Hydroxy-3-oxopropanoate + NADH + H+ (R01745, EC 1.1.1.60). Catalysed by 2-hydroxy-3-oxopropionate reductase: NLK58_14145.
  D-Glycerate <=> 2-Hydroxy-3-oxopropanoate. D-Glycerate + NADP+ <=> 2-Hydroxy-3-oxopropanoate + NADPH + H+ (R01747, EC 1.1.1.60). Catalysed by 2-hydroxy-3-oxopropionate reductase: NLK58_14145.
  Acetate => Acetyl-CoA. ATP + Acetate + CoA <=> AMP + Diphosphate + Acetyl-CoA (R00235, EC 6.2.1.1). Catalysed by acetyl-CoA synthetase: acs (NLK58_18615), NLK58_19100.
  4-Hydroxy-2-oxoglutarate <=> Pyruvate + Glyoxylate (R00470, EC 4.1.3.42). Catalysed by 2-dehydro-3-deoxyphosphogluconate aldolase / (4S)-4-hydroxy-2-oxoglutarate aldolase: NLK58_04615.
  N-Formylderivatives => Formate. 10-Formyltetrahydrofolate + H2O <=> Formate + Tetrahydrofolate (R00944, EC 3.5.1.10). Catalysed by formyltetrahydrofolate deformylase: purU (NLK58_00780).
  meso-Tartaric acid <=> 2-Hydroxy-3-oxosuccinate. meso-Tartaric acid + NAD+ <=> 2-Hydroxy-3-oxosuccinate + NADH + H+ (R02545, EC 1.1.1.93). Catalysed by tartrate dehydrogenase/decarboxylase / D-malate dehydrogenase: NLK58_18645.
  (R,R)-Tartaric acid <=> 2-Hydroxy-3-oxosuccinate. (R,R)-Tartaric acid + NAD+ <=> 2-Hydroxy-3-oxosuccinate + NADH + H+ (R06180, EC 1.1.1.93). Catalysed by tartrate dehydrogenase/decarboxylase / D-malate dehydrogenase: NLK58_18645.
